One subsystem of Hypericibacter-adhaerens (paromita98/RECONSTRUCTION-OF-GENOME-SCALE-METABOLIC-MODEL), a genome-scale metabolic model of Hypericibacter adhaerens: 6 reactions and 4 genes.

- H+ + Pretyrosine -> H2O + CO2 + L-Phenylalanine in the cytosol. L-arogenate hydro-lyase (decarboxylating; L-phenylalanine-forming) (EC 4.2.1.51), no gene assigned. KEGG R00691; MetaNetX MNXR95958.
- 2-Oxoglutarate + L-Phenylalanine <-> L-Glutamate + Phenylpyruvate in the cytosol. L-Phenylalanine:2-oxoglutarate aminotransferase (EC 2.6.1.1, 2.6.1.57, 2.6.1.27), encoded by NZ_CP042582_1_1110883_1112049 or NZ_CP042582_1_1936858_1938024 or NZ_CP042582_1_2632796_2633956. MetaNetX MNXR102631.
- 2-Oxoglutarate + L-Tyrosine <-> L-Glutamate + p-hydroxyphenylpyruvate in the cytosol. L-Tyrosine:2-oxoglutarate aminotransferase (EC 2.6.1.1), encoded by NZ_CP042582_1_1110880_1112058 or NZ_CP042582_1_1936858_1938024 or NZ_CP042582_1_2632796_2633956. KEGG R00734; MetaNetX MNXR105000.
- L-Glutamate + 4-methylthio 2-oxobutyrate <-> 2-Oxoglutarate + L-Methionine in the cytosol. 2-keto-4-methylthiobutyrate transamination (EC 2.6.1.57), no gene assigned. KEGG R07396; MetaNetX MNXR95923.
- Oxaloacetate + Pretyrosine <-> L-Aspartate + Prephenate in the cytosol. L-arogenate:2-oxoglutarate aminotransferase (EC 2.6.1.78), encoded by NZ_CP042582_1_1110880_1112058 or NZ_CP042582_1_1936858_1938024 or NZ_CP042582_1_2632796_2633956. KEGG R01731; MetaNetX MNXR107146.
- H+ + Prephenate -> H2O + CO2 + Phenylpyruvate in the cytosol. prephenate hydro-lyase (decarboxylating; phenylpyruvate-forming) (EC 4.2.1.51), no gene assigned. MetaNetX MNXR103123.

Subsystem: L-phenylalanine biosynthesis III (cytosolic, plants)